Fatty acid biosynthesis - Castellaniella sp. MT123
KEGG pathway cast00061
Organism: Castellaniella sp. MT123 (Prokaryotes > Bacteria > Betaproteobacteria > Castellaniella)
The steps and any description are KEGG's general ones. This genome's genes are matched to them by orthology.
Only part of this genome's gene assignments is listed here.
Class: Metabolism > Lipid metabolism

Reactions
Acetyl-[acyl-carrier protein] + Malonyl-[acyl-carrier protein] => Acetoacetyl-[acp]. Acetyl-[acyl-carrier protein] + Malonyl-[acyl-carrier protein] <=> Acetoacetyl-[acp] + CO2 + Acyl-carrier protein (R04355, EC 2.3.1.179, 2.3.1.41). Catalysed by 3-oxoacyl-[acyl-carrier-protein] synthase I: fabB (ABCV34_03485); 3-oxoacyl-[acyl-carrier-protein] synthase II: fabF (ABCV34_08360).
(3R)-3-Hydroxybutanoyl-[acyl-carrier protein] <=> But-2-enoyl-[acyl-carrier protein]. (3R)-3-Hydroxybutanoyl-[acyl-carrier protein] <=> But-2-enoyl-[acyl-carrier protein] + H2O (R04428, EC 4.2.1.59). Catalysed by 3-hydroxyacyl-[acyl-carrier protein] dehydratase / trans-2-decenoyl-[acyl-carrier protein] isomerase: fabA (ABCV34_03480).
But-2-enoyl-[acyl-carrier protein] <=> Butyryl-[acp]. Butyryl-[acp] + NAD+ <=> But-2-enoyl-[acyl-carrier protein] + NADH + H+ (R04429, EC 1.3.1.9). Catalysed by enoyl-[acyl-carrier protein] reductase I: fabI (ABCV34_10495).
But-2-enoyl-[acyl-carrier protein] <=> Butyryl-[acp]. Butyryl-[acp] + NADP+ <=> But-2-enoyl-[acyl-carrier protein] + NADPH + H+ (R04430, EC 1.3.1.10). Catalysed by enoyl-[acyl-carrier protein] reductase I: fabI.
Butyryl-[acp] + Malonyl-[acyl-carrier protein] => 3-Oxohexanoyl-[acp]. Butyryl-[acp] + Malonyl-[acyl-carrier protein] <=> 3-Oxohexanoyl-[acp] + CO2 + Acyl-carrier protein (R04952, EC 2.3.1.179, 2.3.1.41). Catalysed by 3-oxoacyl-[acyl-carrier-protein] synthase I: fabB; 3-oxoacyl-[acyl-carrier-protein] synthase II: fabF.
(3R)-3-Hydroxyhexanoyl-[acyl-carrier protein] <=> trans-Hex-2-enoyl-[acp]. (3R)-3-Hydroxyhexanoyl-[acyl-carrier protein] <=> trans-Hex-2-enoyl-[acp] + H2O (R04954, EC 4.2.1.59). Catalysed by 3-hydroxyacyl-[acyl-carrier protein] dehydratase / trans-2-decenoyl-[acyl-carrier protein] isomerase: fabA.
trans-Hex-2-enoyl-[acp] <=> Hexanoyl-[acp]. Hexanoyl-[acp] + NAD+ <=> trans-Hex-2-enoyl-[acp] + NADH + H+ (R04955, EC 1.3.1.9). Catalysed by enoyl-[acyl-carrier protein] reductase I: fabI.
trans-Hex-2-enoyl-[acp] <=> Hexanoyl-[acp]. Hexanoyl-[acp] + NADP+ <=> trans-Hex-2-enoyl-[acp] + NADPH + H+ (R04956, EC 1.3.1.10). Catalysed by enoyl-[acyl-carrier protein] reductase I: fabI.
Hexanoyl-[acp] + Malonyl-[acyl-carrier protein] => 3-Oxooctanoyl-[acp]. Hexanoyl-[acp] + Malonyl-[acyl-carrier protein] <=> 3-Oxooctanoyl-[acp] + CO2 + Acyl-carrier protein (R04957, EC 2.3.1.179, 2.3.1.41). Catalysed by 3-oxoacyl-[acyl-carrier-protein] synthase I: fabB; 3-oxoacyl-[acyl-carrier-protein] synthase II: fabF.
(3R)-3-Hydroxyoctanoyl-[acyl-carrier protein] <=> trans-Oct-2-enoyl-[acp]. (3R)-3-Hydroxyoctanoyl-[acyl-carrier protein] <=> trans-Oct-2-enoyl-[acp] + H2O (R04537, EC 4.2.1.59). Catalysed by 3-hydroxyacyl-[acyl-carrier protein] dehydratase / trans-2-decenoyl-[acyl-carrier protein] isomerase: fabA.
trans-Oct-2-enoyl-[acp] <=> Octanoyl-[acp]. Octanoyl-[acp] + NAD+ <=> trans-Oct-2-enoyl-[acp] + NADH + H+ (R04958, EC 1.3.1.9). Catalysed by enoyl-[acyl-carrier protein] reductase I: fabI.
trans-Oct-2-enoyl-[acp] <=> Octanoyl-[acp]. Octanoyl-[acp] + NADP+ <=> trans-Oct-2-enoyl-[acp] + NADPH + H+ (R04959, EC 1.3.1.10). Catalysed by enoyl-[acyl-carrier protein] reductase I: fabI.
Octanoyl-[acp] + Malonyl-[acyl-carrier protein] => 3-Oxodecanoyl-[acp]. Octanoyl-[acp] + Malonyl-[acyl-carrier protein] <=> 3-Oxodecanoyl-[acp] + CO2 + Acyl-carrier protein (R04960, EC 2.3.1.179, 2.3.1.41). Catalysed by 3-oxoacyl-[acyl-carrier-protein] synthase I: fabB; 3-oxoacyl-[acyl-carrier-protein] synthase II: fabF.
(3R)-3-Hydroxydecanoyl-[acyl-carrier protein] <=> trans-Dec-2-enoyl-[acp]. (3R)-3-Hydroxydecanoyl-[acyl-carrier protein] <=> trans-Dec-2-enoyl-[acp] + H2O (R04535, EC 4.2.1.59). Catalysed by 3-hydroxyacyl-[acyl-carrier protein] dehydratase / trans-2-decenoyl-[acyl-carrier protein] isomerase: fabA.
trans-Dec-2-enoyl-[acp] <=> Decanoyl-[acp]. Decanoyl-[acp] + NAD+ <=> trans-Dec-2-enoyl-[acp] + NADH + H+ (R04961, EC 1.3.1.9). Catalysed by enoyl-[acyl-carrier protein] reductase I: fabI.
trans-Dec-2-enoyl-[acp] <=> Decanoyl-[acp]. Decanoyl-[acp] + NADP+ <=> trans-Dec-2-enoyl-[acp] + NADPH + H+ (R04962, EC 1.3.1.10). Catalysed by enoyl-[acyl-carrier protein] reductase I: fabI.
Decanoyl-[acp] + Malonyl-[acyl-carrier protein] => 3-Oxododecanoyl-[acp]. Decanoyl-[acp] + Malonyl-[acyl-carrier protein] <=> 3-Oxododecanoyl-[acp] + CO2 + Acyl-carrier protein (R04963, EC 2.3.1.179, 2.3.1.41). Catalysed by 3-oxoacyl-[acyl-carrier-protein] synthase I: fabB; 3-oxoacyl-[acyl-carrier-protein] synthase II: fabF.
(3R)-3-Hydroxydodecanoyl-[acyl-carrier protein] <=> trans-Dodec-2-enoyl-[acp]. (3R)-3-Hydroxydodecanoyl-[acyl-carrier protein] <=> trans-Dodec-2-enoyl-[acp] + H2O (R04965, EC 4.2.1.59). Catalysed by 3-hydroxyacyl-[acyl-carrier protein] dehydratase / trans-2-decenoyl-[acyl-carrier protein] isomerase: fabA.
trans-Dodec-2-enoyl-[acp] <=> Dodecanoyl-[acyl-carrier protein]. Dodecanoyl-[acyl-carrier protein] + NAD+ <=> trans-Dodec-2-enoyl-[acp] + NADH + H+ (R04724, EC 1.3.1.9). Catalysed by enoyl-[acyl-carrier protein] reductase I: fabI.
trans-Dodec-2-enoyl-[acp] <=> Dodecanoyl-[acyl-carrier protein]. Dodecanoyl-[acyl-carrier protein] + NADP+ <=> trans-Dodec-2-enoyl-[acp] + NADPH + H+ (R04725, EC 1.3.1.10). Catalysed by enoyl-[acyl-carrier protein] reductase I: fabI.
Dodecanoyl-[acyl-carrier protein] + Malonyl-[acyl-carrier protein] => 3-Oxotetradecanoyl-[acp]. Dodecanoyl-[acyl-carrier protein] + Malonyl-[acyl-carrier protein] <=> 3-Oxotetradecanoyl-[acp] + CO2 + Acyl-carrier protein (R04726, EC 2.3.1.179, 2.3.1.41). Catalysed by 3-oxoacyl-[acyl-carrier-protein] synthase I: fabB; 3-oxoacyl-[acyl-carrier-protein] synthase II: fabF.
(3R)-3-Hydroxytetradecanoyl-[acyl-carrier protein] <=> trans-Tetradec-2-enoyl-[acp]. (3R)-3-Hydroxytetradecanoyl-[acyl-carrier protein] <=> trans-Tetradec-2-enoyl-[acp] + H2O (R04568, EC 4.2.1.59). Catalysed by 3-hydroxyacyl-[acyl-carrier protein] dehydratase / trans-2-decenoyl-[acyl-carrier protein] isomerase: fabA.
trans-Tetradec-2-enoyl-[acp] <=> Tetradecanoyl-[acp]. Tetradecanoyl-[acp] + NAD+ <=> trans-Tetradec-2-enoyl-[acp] + NADH + H+ (R04966, EC 1.3.1.9). Catalysed by enoyl-[acyl-carrier protein] reductase I: fabI.
trans-Tetradec-2-enoyl-[acp] <=> Tetradecanoyl-[acp]. Tetradecanoyl-[acp] + NADP+ <=> trans-Tetradec-2-enoyl-[acp] + NADPH + H+ (R04967, EC 1.3.1.10). Catalysed by enoyl-[acyl-carrier protein] reductase I: fabI.
Tetradecanoyl-[acp] + Malonyl-[acyl-carrier protein] => 3-Oxohexadecanoyl-[acp]. Tetradecanoyl-[acp] + Malonyl-[acyl-carrier protein] <=> 3-Oxohexadecanoyl-[acp] + CO2 + Acyl-carrier protein (R04968, EC 2.3.1.179, 2.3.1.41). Catalysed by 3-oxoacyl-[acyl-carrier-protein] synthase I: fabB; 3-oxoacyl-[acyl-carrier-protein] synthase II: fabF.
(3R)-3-Hydroxypalmitoyl-[acyl-carrier protein] <=> trans-Hexadec-2-enoyl-[acp]. (3R)-3-Hydroxypalmitoyl-[acyl-carrier protein] <=> trans-Hexadec-2-enoyl-[acp] + H2O (R04544, EC 4.2.1.59). Catalysed by 3-hydroxyacyl-[acyl-carrier protein] dehydratase / trans-2-decenoyl-[acyl-carrier protein] isomerase: fabA.
trans-Hexadec-2-enoyl-[acp] <=> Hexadecanoyl-[acp]. Hexadecanoyl-[acp] + NAD+ <=> trans-Hexadec-2-enoyl-[acp] + NADH + H+ (R04969, EC 1.3.1.9). Catalysed by enoyl-[acyl-carrier protein] reductase I: fabI.
trans-Hexadec-2-enoyl-[acp] <=> Hexadecanoyl-[acp]. Hexadecanoyl-[acp] + NADP+ <=> trans-Hexadec-2-enoyl-[acp] + NADPH + H+ (R04970, EC 1.3.1.10). Catalysed by enoyl-[acyl-carrier protein] reductase I: fabI.
Acetyl-CoA <=> Malonyl-CoA. ATP + Acetyl-CoA + HCO3- <=> ADP + Orthophosphate + Malonyl-CoA (R00742, EC 6.4.1.2). Catalysed by acetyl-CoA carboxylase, biotin carboxylase subunit: accC (ABCV34_10675); acetyl-CoA carboxylase carboxyl transferase subunit beta: accD (ABCV34_08425).
Hexadecanoic acid => Palmitoyl-CoA. ATP + Hexadecanoic acid + CoA <=> AMP + Palmitoyl-CoA + Diphosphate (R01280, EC 6.2.1.3). Catalysed by long-chain-fatty-acid---CoA ligase: ABCV34_11410.
Acyl-[acyl-carrier protein] + Malonyl-[acyl-carrier protein] => 3-Oxoacyl-[acyl-carrier protein]. Acyl-[acyl-carrier protein] + Malonyl-[acyl-carrier protein] <=> 3-Oxoacyl-[acyl-carrier protein] + CO2 + Acyl-carrier protein (R02768, EC 2.3.1.179, 2.3.1.41). Catalysed by 3-oxoacyl-[acyl-carrier-protein] synthase I: fabB; 3-oxoacyl-[acyl-carrier-protein] synthase II: fabF.
(3R)-3-Hydroxyacyl-[acyl-carrier protein] <=> trans-2,3-Dehydroacyl-[acyl-carrier protein]. (3R)-3-Hydroxyacyl-[acyl-carrier protein] <=> trans-2,3-Dehydroacyl-[acyl-carrier protein] + H2O (R10208, EC 4.2.1.59). Catalysed by 3-hydroxyacyl-[acyl-carrier protein] dehydratase / trans-2-decenoyl-[acyl-carrier protein] isomerase: fabA.
trans-2,3-Dehydroacyl-[acyl-carrier protein] <=> Acyl-[acyl-carrier protein]. Acyl-[acyl-carrier protein] + NAD+ <=> trans-2,3-Dehydroacyl-[acyl-carrier protein] + NADH + H+ (R01403, EC 1.3.1.9). Catalysed by enoyl-[acyl-carrier protein] reductase I: fabI.
trans-2,3-Dehydroacyl-[acyl-carrier protein] <=> Acyl-[acyl-carrier protein]. Acyl-[acyl-carrier protein] + NADP+ <=> trans-2,3-Dehydroacyl-[acyl-carrier protein] + NADPH + H+ (R01404, EC 1.3.1.10). Catalysed by enoyl-[acyl-carrier protein] reductase I: fabI.
Hexadecanoyl-[acp] + Malonyl-[acyl-carrier protein] => 3-Oxostearoyl-[acp]. Hexadecanoyl-[acp] + Malonyl-[acyl-carrier protein] <=> 3-Oxostearoyl-[acp] + Acyl-carrier protein + CO2 (R07762, EC 2.3.1.179, 2.3.1.41). Catalysed by 3-oxoacyl-[acyl-carrier-protein] synthase I: fabB; 3-oxoacyl-[acyl-carrier-protein] synthase II: fabF.
(2E)-Octadecenoyl-[acp] <=> Octadecanoyl-[acyl-carrier protein]. (2E)-Octadecenoyl-[acp] + NADH + H+ <=> Octadecanoyl-[acyl-carrier protein] + NAD+ (R07765, EC 1.3.1.9). Catalysed by enoyl-[acyl-carrier protein] reductase I: fabI.
trans-Dec-2-enoyl-[acp] <=> cis-Dec-3-enoyl-[acp] (R07639, EC 5.3.3.14). Catalysed by 3-hydroxyacyl-[acyl-carrier protein] dehydratase / trans-2-decenoyl-[acyl-carrier protein] isomerase: fabA.
Long-chain fatty acid => Long-chain acyl-CoA. ATP + Long-chain fatty acid + CoA <=> AMP + Diphosphate + Long-chain acyl-CoA (R00390, EC 6.2.1.3). Catalysed by long-chain-fatty-acid---CoA ligase: ABCV34_11410.

Modules complete in this genome
beta-Oxidation, acyl-CoA synthesis (M00086)
